A KEGG organism pathway
Organism: Talaromyces marneffei (Eukaryotes > Fungi > Ascomycetes > Eurotiomycetes)
The steps and any description are KEGG's general ones. This genome's genes are matched to them by orthology.

[Reaction sequence 1]
Step 1: Tetrahydrofolate <=> 5,10-Methylenetetrahydrofolate. 5,10-Methylenetetrahydrofolate + Glycine + H2O <=> Tetrahydrofolate + L-Serine (R00945, EC 2.1.2.1). Catalysed by glycine hydroxymethyltransferase: EYB26_003267, EYB26_005674.
Step 2: 5,10-Methylenetetrahydrofolate <=> 5,10-Methenyltetrahydrofolate. 5,10-Methylenetetrahydrofolate + NADP+ <=> 5,10-Methenyltetrahydrofolate + NADPH (R01220, EC 1.5.1.5). Catalysed by methylenetetrahydrofolate dehydrogenase (NADP+) / methenyltetrahydrofolate cyclohydrolase / formyltetrahydrofolate synthetase: EYB26_009777. Alternatively: 5,10-Methylenetetrahydrofolate + NAD+ <=> 5,10-Methenyltetrahydrofolate + NADH (R01218, EC 1.5.1.15). Catalysed by methylenetetrahydrofolate dehydrogenase (NAD+): EYB26_009429.
Step 3: 5,10-Methenyltetrahydrofolate <=> 10-Formyltetrahydrofolate. 5,10-Methenyltetrahydrofolate + H2O <=> 10-Formyltetrahydrofolate + H+ (R01655, EC 3.5.4.9). Catalysed by methylenetetrahydrofolate dehydrogenase (NADP+) / methenyltetrahydrofolate cyclohydrolase / formyltetrahydrofolate synthetase: EYB26_009777.
Step 4: 10-Formyltetrahydrofolate <=> Tetrahydrofolate. Tetrahydrofolate + Formate + ATP <=> ADP + Orthophosphate + 10-Formyltetrahydrofolate (R00943, EC 6.3.4.3). Catalysed by methylenetetrahydrofolate dehydrogenase (NADP+) / methenyltetrahydrofolate cyclohydrolase / formyltetrahydrofolate synthetase: EYB26_009777.

[Further reactions]
* Tetrahydrofolate <=> 5,10-Methylenetetrahydrofolate. [Protein]-S8-aminomethyldihydrolipoyllysine + Tetrahydrofolate <=> Dihydrolipoylprotein + 5,10-Methylenetetrahydrofolate + Ammonia (R04125, EC 2.1.2.10). Catalysed by glycine cleavage system T protein (aminomethyltransferase): EYB26_005463.
* 5,10-Methylenetetrahydrofolate => 5-Methyltetrahydrofolate. 5-Methyltetrahydrofolate + NADP+ <=> 5,10-Methylenetetrahydrofolate + NADPH + H+ (R01224, EC 1.5.1.53). Catalysed by methylenetetrahydrofolate reductase (NADPH): EYB26_003580, EYB26_004262.
* 5,10-Methylenetetrahydrofolate <=> Dihydrofolate. dUMP + 5,10-Methylenetetrahydrofolate <=> Dihydrofolate + dTMP (R02101, EC 2.1.1.45). Catalysed by thymidylate synthase: EYB26_002565.
* Dihydrofolate <=> Tetrahydrofolate. Tetrahydrofolate + NAD+ <=> Dihydrofolate + NADH + H+ (R00936, EC 1.5.1.3). Catalysed by dihydrofolate reductase: EYB26_005772.
* Dihydrofolate <=> Tetrahydrofolate. Tetrahydrofolate + NADP+ <=> Dihydrofolate + NADPH + H+ (R00939, EC 1.5.1.3). Catalysed by dihydrofolate reductase: EYB26_005772.
* 5,10-Methenyltetrahydrofolate => Folinic acid. Folinic acid <=> 5,10-Methenyltetrahydrofolate + H2O (R02300, EC 2.1.2.10). Catalysed by glycine cleavage system T protein (aminomethyltransferase): EYB26_005463.
* Folinic acid => 5,10-Methenyltetrahydrofolate. ATP + Folinic acid + H+ <=> ADP + Orthophosphate + 5,10-Methenyltetrahydrofolate (R02301, EC 6.3.3.2). Catalysed by 5-formyltetrahydrofolate cyclo-ligase: EYB26_003660.
* 5,10-Methenyltetrahydrofolate => Tetrahydrofolate. 5'-Phosphoribosylglycinamide + 5,10-Methenyltetrahydrofolate + H2O <=> 5'-Phosphoribosyl-N-formylglycinamide + Tetrahydrofolate (R04326, EC 2.1.2.2). Catalysed by phosphoribosylglycinamide formyltransferase: EYB26_003514.
* 10-Formyltetrahydrofolate => Tetrahydrofolate. L-Methionyl-tRNA + 10-Formyltetrahydrofolate <=> Tetrahydrofolate + N-Formylmethionyl-tRNA (R03940, EC 2.1.2.9). Catalysed by methionyl-tRNA formyltransferase: EYB26_001126.
* 10-Formyltetrahydrofolate <=> Tetrahydrofolate. 10-Formyltetrahydrofolate + 5'-Phosphoribosylglycinamide <=> Tetrahydrofolate + 5'-Phosphoribosyl-N-formylglycinamide (R04325, EC 2.1.2.2). Catalysed by phosphoribosylglycinamide formyltransferase: EYB26_003514.
* 10-Formyltetrahydrofolate <=> Tetrahydrofolate. 10-Formyltetrahydrofolate + 1-(5'-Phosphoribosyl)-5-amino-4-imidazolecarboxamide <=> Tetrahydrofolate + 1-(5'-Phosphoribosyl)-5-formamido-4-imidazolecarboxamide (R04560, EC 2.1.2.3). Catalysed by phosphoribosylaminoimidazolecarboxamide formyltransferase / IMP cyclohydrolase: EYB26_007124.
* Folate => Tetrahydrofolate. Tetrahydrofolate + 2 NAD+ <=> Folate + 2 NADH + 2 H+ (R00937, EC 1.5.1.3). Catalysed by dihydrofolate reductase: EYB26_005772.
* Folate => Tetrahydrofolate. Tetrahydrofolate + 2 NADP+ <=> Folate + 2 NADPH + 2 H+ (R00940, EC 1.5.1.3). Catalysed by dihydrofolate reductase: EYB26_005772.
* Folate <=> Dihydrofolate. Dihydrofolate + NAD+ <=> Folate + NADH + H+ (R02235, EC 1.5.1.3). Catalysed by dihydrofolate reductase: EYB26_005772.
* Folate <=> Dihydrofolate. Dihydrofolate + NADP+ <=> Folate + NADPH + H+ (R02236, EC 1.5.1.3). Catalysed by dihydrofolate reductase: EYB26_005772.

This pathway is One carbon pool by folate - Talaromyces marneffei.
KEGG pathway tmf00670
Class: Metabolism > Metabolism of cofactors and vitamins

[Modules complete in this genome]
* Methionine degradation (M00035)
* C1-unit interconversion, eukaryotes (M00141)
* Cysteine biosynthesis, homocysteine + serine => cysteine (M00338)
* Glycine cleavage system (M00621)
